Fatty Acid Degradation in Thermoanaerobacter cellulolyticus NA10
Subsystem of EMBL GEMs Thermoanaerobacter cellulolyticus NA10, a genome-scale metabolic model of Thermoanaerobacter cellulolyticus NA10. It holds 3 reactions and 2 genes.
The model file names no subsystems; reactions are grouped by the subsystem or pathway that their identifiers have in BiGG, VMH, KEGG or MetaCyc, so a group may be only a fragment of its pathway.

reaction | equation | compartment | EC | gene rule | PMID
ACOAD1: Acyl-CoA dehydrogenase (butanoyl-CoA) | Crotonoyl-CoA + H+ + Nicotinamide adenine dinucleotide - reduced => Butanoyl-CoA + Nicotinamide adenine dinucleotide | cytosol | 1.3.99.2 | WP_045164633.1 | -
ACOAD2: Acyl-CoA dehydrogenase (hexanoyl-CoA) | H+ + Trans-Hex-2-enoyl-CoA + Nicotinamide adenine dinucleotide - reduced => Hexanoyl-CoA (n-C6:0CoA) + Nicotinamide adenine dinucleotide | cytosol | 1.3.1.44 | WP_045164633.1 | -
FACOAL140: Fatty acid  CoA ligase  tetradecanoate | ATP + Coenzyme A + Tetradecanoate (n-C14:0) => AMP + Diphosphate + Tetradecanoyl-CoA (n-C14:0CoA) | cytosol | - | WP_045165657.1 | -